Organism: Tripterygium wilfordii
Source: MapMan bin assignment (PLAZA 5.0)

Genes assigned to this bin (1):
- TWI18G1054

MapMan bin: Nucleotide metabolism > purines > ribonucleotide (RN) anabolism > formylglycinamidine RN synthase
Identifier: 6.1.1.4
Parent bin: Nucleotide metabolism > purines > ribonucleotide (RN) anabolism
